Organism: Eucalyptus grandis
Source: MapMan bin assignment (PLAZA 5.0)

Sensor (1):
LOC104424261

MRNA chaperone (3):
Eucgr.F03759, LOC104420573, LOC104428848

Protein kinase (3):
- LOC104450085 (cold-responsive protein kinase 1)
- LOC104448526 (cold-responsive protein kinase 1)
- LOC104450025 (cold-responsive protein kinase 1)

ICE-CBF acclimation transcriptional cascade (12):
- LOC104449198 (dehydration-responsive element-binding protein 1B)
- LOC104449143 (dehydration-responsive element-binding protein 1D)
- LOC104449076 (dehydration-responsive element-binding protein 1B)
- LOC104453531 (transcription factor ICE1)
- LOC104449135 (dehydration-responsive element-binding protein 1B)
- LOC104449126 (dehydration-responsive element-binding protein 1D)
- LOC104449170 (dehydration-responsive element-binding protein 1D-like)
- LOC104449181 (dehydration-responsive element-binding protein 1B)
- LOC104449175 (dehydration-responsive element-binding protein 1B)
- LOC104449152 (dehydration-responsive element-binding protein 1B-like)
- LOC104449110 (dehydration-responsive element-binding protein 1D)
- LOC104449118 (dehydration-responsive element-binding protein 1B)

MapMan bin: External stimuli response > temperature > cold response
Identifier: 26.4.3
Parent bin: External stimuli response > temperature
Child terms with annotated genes: External stimuli response > temperature > cold response > cold sensor (COLD1) (1); External stimuli response > temperature > cold response > cold-responsive mRNA chaperone (CSD) (3); External stimuli response > temperature > cold response > cold-responsive protein kinase (CRPK) (3); External stimuli response > temperature > cold response > ICE-CBF cold acclimation transcriptional cascade (12)
